Cholesterol biosynthesis from zymosterol (modified Kandutsch-Russell pathway)

Organism: Mus musculus
Source: Reactome R-MMU-9969901; GO: cholesterol biosynthetic process (GO:0006695)

Inferred computationally, by protein orthology, from the curated human pathway; names of forms and residue numbers follow that pathway's proteins.

Parent pathway: Cholesterol biosynthesis

Evidence (PubMed): 26114596

Steps, following the curated links (steps without a link are placed after those that make their inputs):

1. DHCR24 reduces ZYMOL to ZYMSTNL
Equation: NADPH [cytosol] + H+ [cytosol] + ZYMOL [endoplasmic reticulum membrane] => ZYMSTNL [endoplasmic reticulum membrane] + NADP+ [cytosol]
Catalysed by: DHCR24 [endoplasmic reticulum membrane], Delta24-sterol reductase activity (EC 1.3.1.72)
Where:
  ZYMOL = zymosterol
  ZYMSTNL = 5alpha-cholest-8-en-3beta-ol
Evidence (PubMed): 14404284, 26114596, 11519011
Follows, from another pathway: zymosterone + NADPH + H(+) => zymosterol + NADP(+) (in Cholesterol biosynthesis via desmosterol (Bloch pathway))
Leads to: step 2

2. EBP isomerizes ZYMSTNL to LTHSOL
Equation: ZYMSTNL => LTHSOL
Takes place in: endoplasmic reticulum membrane
Catalysed by: EBP, steroid Delta-isomerase activity (EC 5.3.3.1)
Where:
  LTHSOL = 5alpha-cholest-7-en-3beta-ol
Evidence (PubMed): 14404284, 26114596, 10391218, 10391219
Follows, from another pathway: HSD17B7 reduces 5a-cholest-8-en-3-one to ZYMSTNL (in Zymostenol biosynthesis via lathosterol (Kandutsch-Russell pathway))

3. DHCR7 reduces 7-dehydroCHOL to CHOL
Equation: NADPH [cytosol] + H+ [cytosol] + 7-dehydroCHOL [endoplasmic reticulum membrane] => CHOL [endoplasmic reticulum membrane] + NADP+ [cytosol]
Catalysed by: DHCR7 [endoplasmic reticulum membrane], 7-dehydrocholesterol reductase activity (EC 1.3.1.21)
Where:
  7-dehydroCHOL = cholesta-5,7-dien-3beta-ol
  CHOL = cholesterol
Evidence (PubMed): 14404284, 26114596, 9465114
Leads on, in another pathway, to: ARV1 transports CHOL from ER membrane to plasma membrane (in Cholesterol biosynthesis)

Genes (3): Dhcr24, Dhcr7, Ebp